A KEGG organism pathway
Organism: Zonotrichia albicollis (white-throated sparrow) (Eukaryotes > Animals > Birds > Passeriformes)
Genes are placed on KEGG's reference pathway by orthology. The organism may not use every step.

Interactions and regulation (reference wiring, genes placed by orthology)
  TRIM25/106629737 [TRIM25] activates RIGI by ubiquitination.
  RIGI activates MAVS.
  MAVS binds TRAF3, TRADD, TRAF2 and TRAF6.
  TRADD binds TRAF3, TANK and the complex of FADD + RIPK1.
  TRAF3 binds TANK.
  TRAF2 activates MAP3K7.
  MAP3K7 indirectly activates NFKB1 and MAPK14 group (MAPK14, MAPK12, MAPK11, MAPK13).
  NFKB1 induces expression of 102061452 [IFNA]/102064879 [IFNA], 102066024 [IFNB], 102061974 [IL8]/102062262 [IL8]/102062801 [IL8] and IL12B.
  TRAF6 activates MAP3K1.
  MAP3K1 indirectly activates NFKB1, MAPK8/MAPK9/MAPK10 and MAPK14 group.
  CYLD/102070981 [CYLD] inhibits RIGI.
  The complex of ATG5 + ATG12 binds RIGI and MAVS.
  STING1 binds MAVS.
  DDX3X binds TBK1.
  ADAR inhibits RNA.
  DHX58 inhibits RIGI.
  DHX58 activates IFIH1.
  IFIH1 activates MAVS.
  TKFC inhibits IFIH1.
  ZNFX1 activates MAVS.
  NLRX1 inhibits MAVS.
  TBK1 activates IRF7 by phosphorylation.
  IRF7 induces expression of 102061452 [IFNA]/102064879 [IFNA] and 102066024 [IFNB].
  FADD activates the complex of CASP8 + CASP10.
  The complex of CASP8 + CASP10 indirectly activates the complex of CHUK + IKBKB.
  IKBKB phosphorylates NFKBIA.
  NFKBIA dissociates from NFKB1.

Genes
  RIGI (102062854): probable ATP-dependent RNA helicase DDX58 [K12646; EC 5.6.2.6]
  IFIH1 (102073005): interferon-induced helicase C domain-containing protein 1 [K12647; EC 5.6.2.6]
  ZNFX1 (102069832): NFX1-type zinc finger-containing protein 1 isoform X1 [K27391]
  MAVS (102070315): mitochondrial antiviral-signaling protein [K12648]
  DHX58 (102063334): probable ATP-dependent RNA helicase DHX58 [K12649; EC 5.6.2.6]
  TRAF3 (102062693): TNF receptor-associated factor 3 isoform X1 [K03174]
  TANK (102071002): TRAF family member-associated NF-kappa-B activator [K12650]
  AZI2 (102068549): 5-azacytidine-induced protein 2 [K12651]
  TBK1 (102060602): serine/threonine-protein kinase TBK1 [K05410; EC 2.7.11.10]
  IRF7 (102069248): interferon regulatory factor 7 isoform X1 [K09447]
  102061452: interferon beta [K05414]
  102064879: interferon alpha-1 [K05414]
  102066024: interferon [K05415]
  TRADD (102075190): LOW QUALITY PROTEIN: tumor necrosis factor receptor type 1-associated DEATH domain protein [K03171]
  FADD (102064080): FAS-associated death domain protein [K02373]
  RIPK1 (102066640): receptor-interacting serine/threonine-protein kinase 1 [K02861; EC 2.7.11.1]
  CASP8 (102073459): caspase-8-like [K04398; EC 3.4.22.61]
  CASP8 (102073111): caspase-8 [K04398; EC 3.4.22.61]
  CASP10 (102073289): caspase-10 isoform X2 [K04400; EC 3.4.22.63]
  CHUK (102074629): inhibitor of nuclear factor kappa-B kinase subunit alpha [K04467; EC 2.7.11.10]
  IKBKB (102073615): inhibitor of nuclear factor kappa-B kinase subunit beta [K07209; EC 2.7.11.10]
  NFKBIA (102060600): NF-kappa-B inhibitor alpha [K04734]
  NFKB1 (102071106): nuclear factor NF-kappa-B p105 subunit isoform X2 [K02580]
  TRAF2 (102065720): TNF receptor-associated factor 2 [K03173; EC 2.3.2.27]
  MAP3K7 (102066192): mitogen-activated protein kinase kinase kinase 7 isoform X1 [K04427; EC 2.7.11.25]
  TRAF6 (102065554): TNF receptor-associated factor 6 isoform X2 [K03175; EC 2.3.2.27]
  MAP3K1 (102064872): mitogen-activated protein kinase kinase kinase 1 [K04416; EC 2.7.11.25]
  MAPK8 (102060543): mitogen-activated protein kinase 8 isoform X3 [K04440; EC 2.7.11.24]
  MAPK9 (102068975): mitogen-activated protein kinase 9 isoform X1 [K04440; EC 2.7.11.24]
  MAPK10 (102070887): mitogen-activated protein kinase 10 isoform X1 [K04440; EC 2.7.11.24]
  MAPK14 (102067210): mitogen-activated protein kinase 14 isoform X1 [K04441; EC 2.7.11.24]
  MAPK12 (102063173): mitogen-activated protein kinase 12 isoform X1 [K04441; EC 2.7.11.24]
  MAPK11 (102063357): mitogen-activated protein kinase 11 isoform X1 [K04441; EC 2.7.11.24]
  MAPK13 (102067622): mitogen-activated protein kinase 13 [K04441; EC 2.7.11.24]
  102061974: interleukin-8-like isoform X1 [K10030]
  102062262: interleukin-8-like [K10030]
  102062801: interleukin-8-like [K10030]
  IL12B (102064202): interleukin-12 subunit beta [K05425]
  ADAR (102064605): double-stranded RNA-specific adenosine deaminase isoform X2 [K12968; EC 3.5.4.37]
  TRIM25 (102071779): E3 ubiquitin/ISG15 ligase TRIM25 [K10652; EC 2.3.2.27]
  106629737: E3 ubiquitin/ISG15 ligase TRIM25 [K10652; EC 2.3.2.27]
  CYLD (102074837): ubiquitin carboxyl-terminal hydrolase CYLD isoform X1 [K08601; EC 3.4.19.12]
  102070981: ubiquitin carboxyl-terminal hydrolase CYLD [K08601; EC 3.4.19.12]
  ATG5 (102069839): autophagy protein 5 isoform X1 [K08339]
  ATG12 (106629461): ubiquitin-like protein ATG12 [K08336]
  NLRX1 (102061175): NLR family member X1 [K12653]
  STING1 (102074615): stimulator of interferon genes protein [K12654]
  SIKE1 (102063694): suppressor of IKBKE 1 [K12656]
  DDX3X (102061895): ATP-dependent RNA helicase DDX3X [K11594; EC 5.6.2.7]
  PIN1 (102063699): peptidyl-prolyl cis-trans isomerase NIMA-interacting 1 [K09578; EC 5.2.1.8]
  TKFC (102061413): triokinase/FMN cyclase [K00863; EC 2.7.1.28, 2.7.1.29, 4.6.1.15]

Compounds on the reference map, across all species
RNA

Name of this pathway: RIG-I-like receptor signaling pathway - Zonotrichia albicollis (white-throated sparrow)
KEGG pathway zab04622
Class: Organismal Systems > Immune system

Specific families of pattern recognition receptors are responsible for detecting viral pathogens and generating innate immune responses. Non-self RNA appearing in a cell as a result of intracellular viral replication is recognized by a family of cytosolic RNA helicases termed RIG-I-like receptors (RLRs). The RLR proteins include RIG-I, MDA5, and LGP2 and are expressed in both immune and nonimmune cells. Upon recognition of viral nucleic acids, RLRs recruit specific intracellular adaptor proteins to initiate signaling pathways that lead to the synthesis of type I interferon and other inflammatory cytokines, which are important for eliminating viruses.

Related pathways
  MAPK signaling pathway; Ubiquitin mediated proteolysis; Apoptosis
